Lipid metabolism > lipid trafficking > acyl-CoA-binding protein activities > acyl-CoA-binding protein (ACBP4/5)
Physcomitrium patens, MapMan bin assignment (MapMan store resource 542)

Identifier: 5.7.1.2
Parent bin: Lipid metabolism > lipid trafficking > acyl-CoA-binding protein activities

Genes assigned to this bin (3):
- pp3c14_17400v3.1
- pp3c14_17403v3.1
- pp3c17_21380v3.1
